One subsystem of EMBL GEMs Steroidobacter denitrificans DSM 18526, a genome-scale metabolic model of Steroidobacter denitrificans DSM 18526: 19 reactions and 16 genes.
The model file names no subsystems; reactions are grouped by the subsystem or pathway that their identifiers have in BiGG, VMH, KEGG or MetaCyc, so a group may be only a fragment of its pathway.

reaction | equation | compartment | EC | gene rule | PMID
Homoserine O trans acetylase | Acetyl-CoA + L-Homoserine <-> CoA + O Acetyl L homoserine | cytosol | 2.3.1.31 | WP_066919752.1 or WP_083536601.1 | -
O acetylhomoserine  thiol  lyase | Hydrogen sulfide + O Acetyl L homoserine -> Acetate + H+ + L-Homocysteine | cytosol | 2.5.1.49 | WP_066917961.1 or WP_083536376.1 | -
Adenosylhomocysteinase | S-Adenosyl-L-homocysteine + H2O <-> Adenosine + L-Homocysteine | cytosol | 3.3.1.1 | WP_066922686.1 | -
Cystathionine beta synthase | L-Homocysteine + L-Serine -> L-Cystathionine + H2O | cytosol | 4.2.1.22 | WP_083536375.1 | -
Cystathionine g lyase | L-Cystathionine + H2O -> 2-Oxobutanoate + L-Cysteine + Ammonium | cytosol | 4.4.1.1 | WP_083536376.1 or WP_083536388.1 | -
Metb1 | L-Cysteine + O Acetyl L homoserine -> Acetate + L-Cystathionine + H+ | cytosol | 2.5.1.48 | WP_083536376.1 | -
O-succinylhomoserine lyase (L-cysteine) | L-Cysteine + O-Succinyl-L-homoserine -> L-Cystathionine + H+ + Succinate | cytosol | 2.5.1.48 | WP_066920229.1 or WP_083536376.1 or WP_083536388.1 | -
Methionine synthase | 5-Methyltetrahydrofolate + L-Homocysteine -> H+ + L-Methionine + 5,6,7,8-Tetrahydrofolate | cytosol | 2.1.1.13 | WP_066918374.1 or WP_066919687.1 | -
Methionine adenosyltransferase | ATP + H2O + L-Methionine -> S-Adenosyl-L-methionine + Phosphate + Diphosphate | cytosol | 2.5.1.6 | WP_066918246.1 or WP_066921711.1 | -
Cytosine 5 methyltransferase | S-Adenosyl-L-methionine + Cytosine <-> S-Adenosyl-L-homocysteine + H+ + 5-Methylcytosine | cytosol | 2.1.1.37 | - | -
Methionine g lyase | H2O + L-Methionine -> 2-Oxobutanoate + Ammonium + Methanethiol | cytosol | 4.4.1.11 | WP_083536388.1 | -
Methionine oxidation (spontaneous) | Hydrogen peroxide + L-Methionine -> H2O + L-Methionine Sulfoxide | cytosol | - | none (spontaneous) | -
L-methionine-S-oxide reductase | L-Methionine Sulfoxide + Reduced thioredoxin -> H2O + L-Methionine + Oxidized thioredoxin | cytosol | 1.8.4.14 | (WP_066918227.1 and WP_066921548.1) or (WP_066918227.1 and WP_066921901.1) | -
Methionine oxidation 2 (spontaneous) | Hydrogen peroxide + L-Methionine -> H2O + L-methionine-R-sulfoxide | cytosol | - | none (spontaneous) | -
L-methionine-R-sulfoxide reductase | L-methionine-R-sulfoxide + Reduced thioredoxin -> H2O + L-Methionine + Oxidized thioredoxin | cytosol | 1.8.4.14 | (WP_066918114.1 and WP_066921548.1) or (WP_066918114.1 and WP_066921901.1) | -
METS | 5-Methyltetrahydrofolate + L-Homocysteine -> L-Methionine + 5,6,7,8-Tetrahydrofolate | cytosol | 2.1.1.13 | WP_066918374.1 or WP_066919687.1 | -
Homoserine O-succinyltransferase | L-Homoserine + Succinyl-CoA -> CoA + O-Succinyl-L-homoserine | cytosol | 2.3.1.46 | - | -
O-succinylhomoserine lyase (H2S) | Hydrogen sulfide + O-Succinyl-L-homoserine -> H+ + L-Homocysteine + Succinate | cytosol | 2.5.1.48 | WP_083536376.1 or WP_083536388.1 | -
O succinylhomoserine lyase  elimination   reversible | H2O + O-Succinyl-L-homoserine -> 2-Oxobutanoate + H+ + Ammonium + Succinate | cytosol | 4.2.99.9 | WP_083536376.1 or WP_083536388.1 | -

Genes: WP_066922686.1, WP_066917961.1, WP_083536376.1, WP_083536388.1, WP_083536375.1, WP_066919752.1, WP_083536601.1, WP_066918246.1, WP_066921711.1, WP_066918374.1, WP_066919687.1, WP_066918227.1, WP_066921548.1, WP_066921901.1, WP_066918114.1, WP_066920229.1

Subsystem: Methionine Metabolism